# Purine metabolism - Halorubrum ruber
KEGG pathway hss00230
Organism: Halorubrum ruber (Prokaryotes > Archaea > Methanobacteriota > Halorubrum)
Projected from a reference pathway through KEGG orthologs, so not all of it need apply to this organism.
Class: Metabolism > Nucleotide metabolism

## De novo purine biosynthesis, PRPP + glutamine => IMP (module M00048, complete in this genome)
1. 5-Phospho-alpha-D-ribose 1-diphosphate + L-Glutamine => 5-Phosphoribosylamine. 5-Phosphoribosylamine + Diphosphate + L-Glutamate <=> L-Glutamine + 5-Phospho-alpha-D-ribose 1-diphosphate + H2O (R01072, EC 2.4.2.14). Catalysed by amidophosphoribosyltransferase: purF (J7656_07745).
2. 5-Phosphoribosylamine => 5'-Phosphoribosylglycinamide. ATP + 5-Phosphoribosylamine + Glycine <=> ADP + Orthophosphate + 5'-Phosphoribosylglycinamide (R04144, EC 6.3.4.13). Catalysed by phosphoribosylamine---glycine ligase: J7656_06950, purD (J7656_08205).
3. 5'-Phosphoribosylglycinamide => 5'-Phosphoribosyl-N-formylglycinamide. 10-Formyltetrahydrofolate + 5'-Phosphoribosylglycinamide <=> Tetrahydrofolate + 5'-Phosphoribosyl-N-formylglycinamide (R04325, EC 2.1.2.2). Catalysed by phosphoribosylglycinamide/phosphoribosylaminoimidazolecarboxamide formyltransferase: purH (J7656_11765).
4. 5'-Phosphoribosyl-N-formylglycinamide => 2-(Formamido)-N1-(5'-phosphoribosyl)acetamidine. ATP + 5'-Phosphoribosyl-N-formylglycinamide + L-Glutamine + H2O <=> ADP + Orthophosphate + 2-(Formamido)-N1-(5'-phosphoribosyl)acetamidine + L-Glutamate (R04463, EC 6.3.5.3). Catalysed by phosphoribosylformylglycinamidine synthase subunit PurS: purS (J7656_08730); phosphoribosylformylglycinamidine synthase subunit PurQ / glutaminase: purQ (J7656_08725); phosphoribosylformylglycinamidine synthase subunit PurL: purL (J7656_13300).
5. 2-(Formamido)-N1-(5'-phosphoribosyl)acetamidine => Aminoimidazole ribotide. ATP + 2-(Formamido)-N1-(5'-phosphoribosyl)acetamidine <=> ADP + Orthophosphate + Aminoimidazole ribotide (R04208, EC 6.3.3.1). Catalysed by phosphoribosylformylglycinamidine cyclo-ligase: J7656_10600.
6. Aminoimidazole ribotide => 5-Carboxyamino-1-(5-phospho-D-ribosyl)imidazole. ATP + Aminoimidazole ribotide + HCO3- <=> ADP + Orthophosphate + 5-Carboxyamino-1-(5-phospho-D-ribosyl)imidazole (R07404, EC 6.3.4.18). Catalysed by 5-(carboxyamino)imidazole ribonucleotide synthase: J7656_12310.
7. 5-Carboxyamino-1-(5-phospho-D-ribosyl)imidazole <=> 1-(5-Phospho-D-ribosyl)-5-amino-4-imidazolecarboxylate (R07405, EC 5.4.99.18). Catalysed by 5-(carboxyamino)imidazole ribonucleotide mutase: purE (J7656_12325).
8. 1-(5-Phospho-D-ribosyl)-5-amino-4-imidazolecarboxylate <=> 1-(5'-Phosphoribosyl)-5-amino-4-(N-succinocarboxamide)-imidazole. ATP + 1-(5-Phospho-D-ribosyl)-5-amino-4-imidazolecarboxylate + L-Aspartate <=> ADP + Orthophosphate + 1-(5'-Phosphoribosyl)-5-amino-4-(N-succinocarboxamide)-imidazole (R04591, EC 6.3.2.6). Catalysed by phosphoribosylaminoimidazole-succinocarboxamide synthase: J7656_04865.
9. 1-(5'-Phosphoribosyl)-5-amino-4-(N-succinocarboxamide)-imidazole <=> 1-(5'-Phosphoribosyl)-5-amino-4-imidazolecarboxamide. 1-(5'-Phosphoribosyl)-5-amino-4-(N-succinocarboxamide)-imidazole <=> Fumarate + 1-(5'-Phosphoribosyl)-5-amino-4-imidazolecarboxamide (R04559, EC 4.3.2.2). Catalysed by adenylosuccinate lyase: purB (J7656_11770).
10. 1-(5'-Phosphoribosyl)-5-amino-4-imidazolecarboxamide => 1-(5'-Phosphoribosyl)-5-formamido-4-imidazolecarboxamide. 10-Formyltetrahydrofolate + 1-(5'-Phosphoribosyl)-5-amino-4-imidazolecarboxamide <=> Tetrahydrofolate + 1-(5'-Phosphoribosyl)-5-formamido-4-imidazolecarboxamide (R04560, EC 2.1.2.3). Catalysed by phosphoribosylglycinamide/phosphoribosylaminoimidazolecarboxamide formyltransferase: purH.
11. 1-(5'-Phosphoribosyl)-5-formamido-4-imidazolecarboxamide <=> IMP. IMP + H2O <=> 1-(5'-Phosphoribosyl)-5-formamido-4-imidazolecarboxamide (R01127, EC 3.5.4.10). Catalysed by IMP cyclohydrolase: J7656_01395.

## Adenine ribonucleotide biosynthesis, IMP => ADP,ATP (module M00049, complete in this genome)
1. IMP => N6-(1,2-Dicarboxyethyl)-AMP. GTP + IMP + L-Aspartate <=> GDP + Orthophosphate + N6-(1,2-Dicarboxyethyl)-AMP (R01135, EC 6.3.4.4). Catalysed by adenylosuccinate synthase: J7656_08950.
2. N6-(1,2-Dicarboxyethyl)-AMP => AMP. N6-(1,2-Dicarboxyethyl)-AMP <=> Fumarate + AMP (R01083, EC 4.3.2.2). Catalysed by adenylosuccinate lyase: purB.
3. AMP <=> ADP. ATP + AMP <=> 2 ADP (R00127, EC 2.7.4.3). Catalysed by adenylate kinase: J7656_03935, J7656_07200.
4. ADP <=> ATP. ATP + NDP <=> ADP + Nucleoside triphosphate (R00331, EC 2.7.4.6). Catalysed by nucleoside-diphosphate kinase: ndk (J7656_05725).

## Deoxyribonucleotide biosynthesis, ADP/GDP/CDP/UDP => dATP/dGTP/dCTP/dUTP (module M00053, complete in this genome)
1. ADP => dADP. dADP + Thioredoxin disulfide + H2O <=> Thioredoxin + ADP (R02017, EC 1.17.4.1). Catalysed by ribonucleoside-diphosphate reductase alpha chain: J7656_01950, J7656_03150; ribonucleoside-diphosphate reductase beta chain: J7656_01945.
2. dADP <=> dATP. ATP + dADP <=> ADP + dATP (R01137, EC 2.7.4.6). Catalysed by nucleoside-diphosphate kinase: ndk.
3. New starting compound: GDP => dGDP. dGDP + Thioredoxin disulfide + H2O <=> GDP + Thioredoxin (R02019, EC 1.17.4.1). Catalysed by ribonucleoside-diphosphate reductase alpha chain: J7656_01950, J7656_03150; ribonucleoside-diphosphate reductase beta chain: J7656_01945.
4. dGDP <=> dGTP. ATP + dGDP <=> ADP + dGTP (R01857, EC 2.7.4.6). Catalysed by nucleoside-diphosphate kinase: ndk.
5. New starting compound: CDP => dCDP. dCDP + Thioredoxin disulfide + H2O <=> Thioredoxin + CDP (R02024, EC 1.17.4.1). Catalysed by ribonucleoside-diphosphate reductase alpha chain: J7656_01950, J7656_03150; ribonucleoside-diphosphate reductase beta chain: J7656_01945.
6. dCDP => dCTP. ATP + dCDP <=> ADP + dCTP (R02326, EC 2.7.4.6). Catalysed by nucleoside-diphosphate kinase: ndk.
7. New starting compound: UDP => dUDP. dUDP + Thioredoxin disulfide + H2O <=> Thioredoxin + UDP (R02018, EC 1.17.4.1). Catalysed by ribonucleoside-diphosphate reductase alpha chain: J7656_01950, J7656_03150; ribonucleoside-diphosphate reductase beta chain: J7656_01945.
8. dUDP => dUTP. ATP + dUDP <=> ADP + dUTP (R02331, EC 2.7.4.6). Catalysed by nucleoside-diphosphate kinase: ndk.

## Guanine ribonucleotide biosynthesis, IMP => GDP,GTP (module M00050, partly present)
1. IMP => Xanthosine 5'-phosphate. IMP + NAD+ + H2O <=> Xanthosine 5'-phosphate + NADH + H+ (R01130, EC 1.1.1.205). Catalysed by IMP dehydrogenase: J7656_09420, guaB (J7656_10290).
2. Xanthosine 5'-phosphate => GMP. ATP + Xanthosine 5'-phosphate + Ammonia <=> AMP + Diphosphate + GMP (R01230, EC 6.3.5.2). Catalysed by GMP synthase (glutamine-hydrolysing): guaA (J7656_02350), J7656_09155, J7656_09565, J7656_12415, J7656_12865. Alternatively: ATP + Xanthosine 5'-phosphate + L-Glutamine + H2O <=> AMP + Diphosphate + GMP + L-Glutamate (R01231, EC 6.3.5.2). Catalysed by GMP synthase (glutamine-hydrolysing): guaA, J7656_09155, J7656_09565, J7656_12415, J7656_12865.
3. GMP <=> GDP. Reaction R00332. No gene is listed for this step.
4. GDP <=> GTP. ATP + GDP <=> ADP + GTP (R00330, EC 2.7.4.6). Catalysed by nucleoside-diphosphate kinase: ndk.

## Further reactions
- IMP => Inosine. IMP + H2O <=> Inosine + Orthophosphate (R01126, EC 3.1.3.5). Catalysed by 5'/3'-nucleotidase: surE (J7656_03360), surE (J7656_08220); 5'-nucleotidase / UDP-sugar diphosphatase: J7656_07925.
- AMP => Adenosine. AMP + H2O <=> Adenosine + Orthophosphate (R00183, EC 3.1.3.5). Catalysed by 5'/3'-nucleotidase: surE; 5'-nucleotidase / UDP-sugar diphosphatase: J7656_07925.
- GMP => Guanosine. GMP + H2O <=> Guanosine + Orthophosphate (R01227, EC 3.1.3.5). Catalysed by 5'/3'-nucleotidase: surE; 5'-nucleotidase / UDP-sugar diphosphatase: J7656_07925.
- Guanosine <=> Guanine. Guanosine + Orthophosphate <=> Guanine + alpha-D-Ribose 1-phosphate (R02147, EC 2.4.2.15). Catalysed by guanosine phosphorylase: J7656_03390.
- D-Ribose 5-phosphate => 5-Phospho-alpha-D-ribose 1-diphosphate. ATP + D-Ribose 5-phosphate <=> AMP + 5-Phospho-alpha-D-ribose 1-diphosphate (R01049, EC 2.7.6.1). Catalysed by ribose-phosphate pyrophosphokinase: prs (J7656_04810).
- 1-(5'-Phosphoribosyl)-5-amino-4-imidazolecarboxamide <=> 5-Amino-4-imidazolecarboxyamide. 1-(5'-Phosphoribosyl)-5-amino-4-imidazolecarboxamide + Diphosphate <=> 5-Amino-4-imidazolecarboxyamide + 5-Phospho-alpha-D-ribose 1-diphosphate (R04378, EC 2.4.2.7). Catalysed by adenine phosphoribosyltransferase: J7656_09500.
- dAMP <=> dADP. ATP + dAMP <=> ADP + dADP (R01547, EC 2.7.4.3). Catalysed by adenylate kinase: J7656_03935, J7656_07200.
- dAMP <=> Deoxyadenosine. dAMP + H2O <=> Deoxyadenosine + Orthophosphate (R02088, EC 3.1.3.5). Catalysed by 5'/3'-nucleotidase: surE; 5'-nucleotidase / UDP-sugar diphosphatase: J7656_07925.
- AMP <=> Adenine. AMP + Diphosphate <=> Adenine + 5-Phospho-alpha-D-ribose 1-diphosphate (R00190, EC 2.4.2.7). Catalysed by adenine phosphoribosyltransferase: J7656_09500.
- Xanthosine 5'-phosphate => Xanthosine. Xanthosine 5'-phosphate + H2O <=> Xanthosine + Orthophosphate (R02719, EC 3.1.3.5). Catalysed by 5'/3'-nucleotidase: surE; 5'-nucleotidase / UDP-sugar diphosphatase: J7656_07925.
- ADP => P1,P4-Bis(5'-adenosyl)tetraphosphate. ADP + ATP <=> Orthophosphate + P1,P4-Bis(5'-adenosyl)tetraphosphate (R00126, EC 2.7.7.53). Catalysed by ATP adenylyltransferase: J7656_04510.
- ATP => 3',5'-Cyclic AMP. ATP <=> 3',5'-Cyclic AMP + Diphosphate (R00089, EC 4.6.1.1). Catalysed by adenylate cyclase, class 2: cyaB (J7656_10090).
- dGTP => dGMP. dGTP + H2O <=> dGMP + Diphosphate (R01855, EC 3.6.1.-). Catalysed by XTP/dITP diphosphohydrolase: J7656_04015.
- dGMP <=> Deoxyguanosine. dGMP + H2O <=> Deoxyguanosine + Orthophosphate (R01968, EC 3.1.3.5). Catalysed by 5'/3'-nucleotidase: surE; 5'-nucleotidase / UDP-sugar diphosphatase: J7656_07925.
- N6-Succino-2-amino-2'-deoxyadenylate => dZMP. N6-Succino-2-amino-2'-deoxyadenylate <=> dZMP + Fumarate (R12851, EC 4.3.2.2). Catalysed by adenylosuccinate lyase: purB.
- dZDP => dZTP. dZDP + ATP <=> dZTP + ADP (R12853, EC 2.7.4.6). Catalysed by nucleoside-diphosphate kinase: ndk.
- GTP => 3',5'-Cyclic GMP. GTP <=> 3',5'-Cyclic GMP + Diphosphate (R00434, EC 4.6.1.1). Catalysed by adenylate cyclase, class 2: cyaB.
- ITP => IDP. ITP + H2O <=> IDP + Orthophosphate (R00719, EC 3.6.1.73). Catalysed by inosine/xanthosine triphosphatase: J7656_12730.
- IDP <=> ITP. ATP + IDP <=> ADP + ITP (R00722, EC 2.7.4.6). Catalysed by nucleoside-diphosphate kinase: ndk.
- ITP => IMP. ITP + H2O <=> IMP + Diphosphate (R00720, EC 3.6.1.66). Catalysed by XTP/dITP diphosphohydrolase: J7656_04015.
- ADP-ribose => D-Ribose 5-phosphate. ADP-ribose + H2O <=> AMP + D-Ribose 5-phosphate (R01054, EC 3.6.1.13, 3.6.1.-). Catalysed by ADP-ribose diphosphatase: J7656_00620, J7656_02810.
- alpha-D-Ribose 1-phosphate <=> D-Ribose 5-phosphate (R01057, EC 5.4.2.2, 5.4.2.7). Catalysed by phosphomannomutase / phosphoglucomutase: glmM (J7656_03680); phosphopentomutase: J7656_09215.
- XTP => Xanthosine 5'-phosphate. XTP + H2O <=> Xanthosine 5'-phosphate + Diphosphate (R02720, EC 3.6.1.66). Catalysed by XTP/dITP diphosphohydrolase: J7656_04015.
- dIDP <=> dITP. ATP + dIDP <=> ADP + dITP (R03530, EC 2.7.4.6). Catalysed by nucleoside-diphosphate kinase: ndk.
- dITP => 2'-Deoxyinosine 5'-phosphate. dITP + H2O <=> 2'-Deoxyinosine 5'-phosphate + Diphosphate (R03531, EC 3.6.1.66). Catalysed by XTP/dITP diphosphohydrolase: J7656_04015.
- 3'-AMP => Adenosine. 3'-AMP + H2O <=> Adenosine + Orthophosphate (R01562, EC 3.1.3.6). Catalysed by 5'/3'-nucleotidase: surE.
- Guanosine 3'-phosphate => Guanosine. Guanosine 3'-phosphate + H2O <=> Guanosine + Orthophosphate (R02148, EC 3.1.3.6). Catalysed by 5'/3'-nucleotidase: surE.
- Adenylyl sulfate => P1,P4-Bis(5'-adenosyl)tetraphosphate. Adenylyl sulfate + ATP <=> Sulfate + P1,P4-Bis(5'-adenosyl)tetraphosphate (R01618, EC 2.7.7.53). Catalysed by ATP adenylyltransferase: J7656_04510.

## Modules complete in this genome
- De novo purine biosynthesis, PRPP + glutamine => IMP (M00048)
- Adenine ribonucleotide biosynthesis, IMP => ADP,ATP (M00049)
- Deoxyribonucleotide biosynthesis, ADP/GDP/CDP/UDP => dATP/dGTP/dCTP/dUTP (M00053)
- PRPP biosynthesis, ribose-5P => PRPP (M00005)
- Pentose bisphosphate pathway (nucleoside degradation), archaea, nucleoside/NMP => 3-PGA/glycerone phosphate (M00968)
